S-adenosyl-L-methionine biosynthesis in Leptospira kanakyensis

Class: Amino-acid biosynthesis. Proteins placed by automatic annotation (unreviewed entries).

Sub-pathway: S-adenosyl-L-methionine from L-methionine
Step 1 of 1: methionine adenosyltransferase (EC 2.5.1.6). Genes: metK (EHQ18_08455, A0A6N4QGN9)
  L-methionine + ATP + H2O = S-adenosyl-L-methionine + phosphate + diphosphate [RHEA:21080]
